Secondary metabolism > phenolics > flavonoid biosynthesis > isoflavonoids > 2-hydroxyisoflavanone dehydratase
Lotus japonicus, MapMan bin assignment (PLAZA 5.0)

Identifier: 9.2.2.9.2
Parent bin: Secondary metabolism > phenolics > flavonoid biosynthesis > isoflavonoids

Genes assigned to this bin (3):
- Lj5g0002659
- Lj5g0003504
- Lj5g0010227
